MapMan bin: Protein modification > targeting peptide maturation > plastid > plastidial inner envelope protease (AraSP)
Species: Oropetium thomaeum
Database: MapMan bin assignment (PLAZA 5.0)
Identifier: 18.11.3.2
Parent bin: Protein modification > targeting peptide maturation > plastid

Genes assigned to this bin (1):
- Ot_Chr4_g24533
